Lipids in Methylobacter tundripaludum SV96
Subsystem of EMBL GEMs Methylobacter tundripaludum SV96, a genome-scale metabolic model of Methylobacter tundripaludum SV96. It holds 3 reactions and 1 gene.
The model file names no subsystems; reactions are grouped by the subsystem or pathway that their identifiers have in BiGG, VMH, KEGG or MetaCyc, so a group may be only a fragment of its pathway.

reaction | equation | compartment | EC | gene rule | PMID
Acetyl CoA C acyltransferase  decanoyl CoA | Acetyl-CoA + Decanoyl CoA <-> 3-Oxododecanoyl-CoA + Coenzyme A | cytosol | 2.3.1.16 | WP_006893154.1 | -
Acyl CoA dehydrogenase  2 methylbutnoyl CoA | O2 + 2 2-Methylbutanoyl-CoA -> 2 H2O + 2 Trans-2-Methylbut-2-enoyl-CoA | cytosol | 1.3.99.2 | - | -
Acyl CoA dehydrogenase  decanoyl CoA | Nicotinamide adenine dinucleotide + Decanoyl CoA <-> Trans-Dec-2-enoyl-CoA + H+ + Nicotinamide adenine dinucleotide - reduced | cytosol | 1.1.1, 1.3.99.3 | - | -